Complex: Predicted complex AURKAIP1-DALRD3-LONP1-MMADHC and others
Organism: Homo sapiens
Complex Portal accession: CPX-23706

Components:
LONP1 (Lon protease homolog, mitochondrial, UniProt P36776)
DALRD3 (DALR anticodon-binding domain-containing protein 3, UniProt Q5D0E6)
SPMIP6 (Sperm microtubule inner protein 6, UniProt Q8NCR6)
MMADHC (Cobalamin trafficking protein CblD, UniProt Q9H3L0)
AURKAIP1 (Small ribosomal subunit protein bS22, mitochondrial, UniProt Q9NWT8)

hu.MAP: huMAP3_10407.1
Evidence: machine learning method evidence used in automatic assertion (ECO:0008004)